L-tryptophan biosynthesis in Sphingobacterium nematocida

Class: Amino-acid biosynthesis. Proteins placed by automatic annotation (unreviewed entries).

Sub-pathway: L-tryptophan from chorismate
Step 3 of 5: phosphoribosylanthranilate isomerase (EC 5.3.1.24). Genes: trpF (SAMN05660841_00618, A0A1T5BFQ8)
  N-(5-phospho-beta-D-ribosyl)anthranilate = 1-(2-carboxyphenylamino)-1-deoxy-D-ribulose 5-phosphate [RHEA:21540]
Step 4 of 5: indole-3-glycerol-phosphate synthase (EC 4.1.1.48). Genes: trpC (SAMN05660841_02051, A0A1T5DNV5)
  1-(2-carboxyphenylamino)-1-deoxy-D-ribulose 5-phosphate + H(+) = (1S,2R)-1-C-(indol-3-yl)glycerol 3-phosphate + CO2 + H2O [RHEA:23476]
Step 5 of 5: tryptophan synthase (EC 4.2.1.20). Genes: trpA (SAMN05660841_00616, A0A1T5BE94), trpB (SAMN05660841_00617, A0A1T5BER4), trpB (SAMN05660841_01712, A0A1T5D0H5)
  (1S,2R)-1-C-(indol-3-yl)glycerol 3-phosphate + L-serine = D-glyceraldehyde 3-phosphate + L-tryptophan + H2O [RHEA:10532]
